A KEGG organism pathway
Organism: Dermabacter jinjuensis (Prokaryotes > Bacteria > Actinomycetota > Dermabacter)
The steps and any description are KEGG's general ones. This genome's genes are matched to them by orthology.

## Reaction sequence 1
1) Pyruvate => (S)-2-Acetolactate. (S)-2-Acetolactate + CO2 <=> 2 Pyruvate (R00226, EC 2.2.1.6). Catalysed by acetolactate synthase I/II/III large subunit: COP05_04440; acetolactate synthase I/III small subunit: COP05_04445.
2) (S)-2-Acetolactate <=> 3-Hydroxy-3-methyl-2-oxobutanoic acid (R05071, EC 1.1.1.86). Catalysed by ketol-acid reductoisomerase: COP05_04450.
3) 3-Hydroxy-3-methyl-2-oxobutanoic acid <=> (R)-2,3-Dihydroxy-3-methylbutanoate. (R)-2,3-Dihydroxy-3-methylbutanoate + NADP+ <=> 3-Hydroxy-3-methyl-2-oxobutanoic acid + NADPH + H+ (R04440, EC 1.1.1.86). Catalysed by ketol-acid reductoisomerase: COP05_04450.
Alternative to steps 2-3: (S)-2-Acetolactate => (R)-2,3-Dihydroxy-3-methylbutanoate. (R)-2,3-Dihydroxy-3-methylbutanoate + NADP+ <=> (S)-2-Acetolactate + NADPH + H+ (R04439, EC 1.1.1.86). Catalysed by ketol-acid reductoisomerase: COP05_04450.
4) (R)-2,3-Dihydroxy-3-methylbutanoate => 3-Methyl-2-oxobutanoic acid. (R)-2,3-Dihydroxy-3-methylbutanoate <=> 3-Methyl-2-oxobutanoic acid + H2O (R04441, EC 4.2.1.9). Catalysed by dihydroxy-acid dehydratase: COP05_04435.
5) 3-Methyl-2-oxobutanoic acid => L-Valine. L-Valine + 2-Oxoglutarate <=> 3-Methyl-2-oxobutanoic acid + L-Glutamate (R01214, EC 2.6.1.42). Catalysed by branched-chain amino acid aminotransferase: COP05_04460.
6) New starting compound: 2-Oxobutanoate => (S)-2-Aceto-2-hydroxybutanoate. Pyruvate + 2-Oxobutanoate <=> (S)-2-Aceto-2-hydroxybutanoate + CO2 (R08648, EC 2.2.1.6). Catalysed by acetolactate synthase I/II/III large subunit: COP05_04440; acetolactate synthase I/III small subunit: COP05_04445.
7) (S)-2-Aceto-2-hydroxybutanoate <=> (R)-3-Hydroxy-3-methyl-2-oxopentanoate (R05069, EC 1.1.1.86). Catalysed by ketol-acid reductoisomerase: COP05_04450.
8) (R)-3-Hydroxy-3-methyl-2-oxopentanoate <=> (R)-2,3-Dihydroxy-3-methylpentanoate. (R)-2,3-Dihydroxy-3-methylpentanoate + NADP+ <=> (R)-3-Hydroxy-3-methyl-2-oxopentanoate + NADPH + H+ (R05068, EC 1.1.1.86). Catalysed by ketol-acid reductoisomerase: COP05_04450.
9) (R)-2,3-Dihydroxy-3-methylpentanoate => (S)-3-Methyl-2-oxopentanoic acid. (R)-2,3-Dihydroxy-3-methylpentanoate <=> (S)-3-Methyl-2-oxopentanoic acid + H2O (R05070, EC 4.2.1.9). Catalysed by dihydroxy-acid dehydratase: COP05_04435.
10) (S)-3-Methyl-2-oxopentanoic acid => L-Isoleucine. L-Isoleucine + 2-Oxoglutarate <=> (S)-3-Methyl-2-oxopentanoic acid + L-Glutamate (R02199, EC 2.6.1.42). Catalysed by branched-chain amino acid aminotransferase: COP05_04460.

## Reaction sequence 2
1) 3-Methyl-2-oxobutanoic acid + Acetyl-CoA => alpha-Isopropylmalate. alpha-Isopropylmalate + CoA <=> Acetyl-CoA + 3-Methyl-2-oxobutanoic acid + H2O (R01213, EC 2.3.3.13). Catalysed by 2-isopropylmalate synthase: COP05_04465, leuA (COP05_05915).
2) alpha-Isopropylmalate <=> (2R,3S)-3-Isopropylmalate. alpha-Isopropylmalate <=> 2-Isopropylmaleate + H2O (R03968, EC 4.2.1.33). Catalysed by 3-isopropylmalate/(R)-2-methylmalate dehydratase small subunit: leuD (COP05_04570). Then: (2R,3S)-3-Isopropylmalate <=> 2-Isopropylmaleate + H2O (R04001, EC 4.2.1.33). Catalysed by 3-isopropylmalate/(R)-2-methylmalate dehydratase small subunit: leuD.
3) (2R,3S)-3-Isopropylmalate => 4-Methyl-2-oxopentanoate. (2R,3S)-3-Isopropylmalate + NAD+ <=> (2S)-2-Isopropyl-3-oxosuccinate + NADH + H+ (R04426, EC 1.1.1.85). Catalysed by 3-isopropylmalate dehydrogenase: COP05_04455. Then: 4-Methyl-2-oxopentanoate + CO2 <=> (2S)-2-Isopropyl-3-oxosuccinate (R01652). Non-enzymatic.

## Further reactions
(R)-2-Methylmalate => 2-Methylmaleate. (R)-2-Methylmalate <=> 2-Methylmaleate + H2O (R03896, EC 4.2.1.35). Catalysed by 3-isopropylmalate/(R)-2-methylmalate dehydratase small subunit: leuD.
2-Methylmaleate => D-erythro-3-Methylmalate. 2-Methylmaleate + H2O <=> D-erythro-3-Methylmalate (R03898, EC 4.2.1.35). Catalysed by 3-isopropylmalate/(R)-2-methylmalate dehydratase small subunit: leuD.
D-erythro-3-Methylmalate => 2-Oxobutanoate. 2-Oxobutanoate + CO2 + NADH + H+ <=> D-erythro-3-Methylmalate + NAD+ (R00994, EC 1.1.1.85). Catalysed by 3-isopropylmalate dehydrogenase: COP05_04455.
3-Methyl-2-oxobutanoic acid <=> L-Valine. L-Valine + Pyruvate <=> 3-Methyl-2-oxobutanoic acid + L-Alanine (R01215, EC 2.6.1.66). Catalysed by alanine-synthesizing transaminase: COP05_09310.
L-Leucine <=> 4-Methyl-2-oxopentanoate. L-Leucine + 2-Oxoglutarate <=> 4-Methyl-2-oxopentanoate + L-Glutamate (R01090, EC 2.6.1.42). Catalysed by branched-chain amino acid aminotransferase: COP05_04460.

Name of this pathway: Valine, leucine and isoleucine biosynthesis - Dermabacter jinjuensis
KEGG pathway djj00290
Class: Metabolism > Amino acid metabolism

## Modules complete in this genome
Valine/isoleucine biosynthesis, pyruvate => valine / 2-oxobutanoate => isoleucine (M00019)
